# Bifidobacterium longum D2TC

Carbohydrate-active enzymes of this genome, by CAZy family (locus or protein name [GenBank protein]).
Taxonomy ID: 216816
Lineage: cellular organisms; Bacteria; Bacillati; Actinomycetota; Actinomycetes; Bifidobacteriales; Bifidobacteriaceae; Bifidobacterium
Glycoside Hydrolases (GH) in 55 proteins; GlycosylTransferases (GT) in 25 proteins; Carbohydrate Esterases (CE) in 2 proteins; Carbohydrate-Binding Modules (CBM) in 11 proteins

GH2 (2): LMY38_02315 (fragment) [UNU71501.1]; LMY38_01415 [UNU71334.1]
GH3 (5): LMY38_05550 (fragment) [UNU70194.1]; LMY38_07770 [UNU70579.1]; LMY38_08925 [UNU70789.1]; LMY38_07790 [UNU70583.1]; LMY38_02065 [UNU71456.1]
GH5 (2): LMY38_08920 [UNU70788.1]; LMY38_07785 [UNU70582.1]
GH13 (6): LMY38_05720 [UNU70225.1]; LMY38_04960 (GtfA) [UNU71962.1]; LMY38_01000 [UNU71262.1]; LMY38_04125 [UNU71820.1]; LMY38_04920 [UNU71954.1]; LMY38_06590 (fragment) [UNU70376.1]
GH18 (1): LMY38_08930 [UNU70790.1]
GH20 (1): LMY38_08255 [UNU70670.1]
GH25 (3): LMY38_10155 [UNU71009.1]; LMY38_06100 [UNU70289.1]; LMY38_01995 [UNU71443.1]
GH27 (1): LMY38_05950 (fragment) [UNU72098.1]
GH30+CBM13 (1): LMY38_05855 [UNU70245.1]
GH32 (1): LMY38_08555 [UNU70725.1]
GH33 (1): LMY38_04685 [UNU71920.1]
GH36 (1): LMY38_05690 [UNU70220.1]
GH38 (2): LMY38_08900 [UNU70784.1]; LMY38_08895 [UNU70783.1]
GH42 (3): LMY38_02850 [UNU71598.1]; LMY38_03380 [UNU71695.1]; LMY38_01405 (fragment) [UNU71332.1]
GH43 (5): LMY38_06000 [UNU70270.1]; LMY38_05975 [UNU70265.1]; LMY38_05985 [UNU70267.1]; LMY38_04855 [UNU71943.1]; LMY38_05980 [UNU70266.1]
GH43+CBM22+CBM91 (1): LMY38_06665 [UNU70388.1]
GH51 (2): LMY38_02725 [UNU71574.1]; LMY38_05965 [UNU70263.1]
GH53+CBM61 (1): LMY38_03370 [UNU71693.1]
GH77 (2): LMY38_04910 (MalQ) [UNU71952.1]; LMY38_06840 (MalQ) [UNU70415.1]
GH85 (1): LMY38_08940 (fragment) [UNU72122.1]
GH95 (1): LMY38_03890 [UNU71784.1]
GH101+CBM32 (1): LMY38_04500 [UNU71889.1]
GH112 (1): LMY38_07195 (GnpA) [UNU70479.1]
GH125 (1): LMY38_08965 [UNU70795.1]
GH127 (1): LMY38_05935 [UNU70258.1]
GH129 (1): LMY38_00600 [UNU71189.1]
GH146 (1): LMY38_08765 (fragment) [UNU72121.1]
GH184 (1): LMY38_00905 [UNU71245.1]
GHnc (1): LMY38_03210 [UNU71667.1]
GT2 (12): LMY38_04365 [UNU71865.1]; LMY38_06090 [UNU70287.1]; LMY38_03325 [UNU71684.1]; LMY38_05600 [UNU70204.1]; LMY38_06085 (fragment) [UNU70286.1]; LMY38_03305 [UNU71680.1]; LMY38_07395 [UNU70514.1]; LMY38_05115 (fragment) [UNU71990.1]; LMY38_08210 [UNU70663.1]; LMY38_07385 [UNU70512.1]; LMY38_03265 [UNU71676.1]; LMY38_06150 [UNU70297.1]
GT4 (5): LMY38_00590 (GlgA) [UNU71187.1]; LMY38_03320 (fragment) [UNU71683.1]; LMY38_03245 [UNU71672.1]; LMY38_02460 [UNU71525.1]; LMY38_03315 (fragment) [UNU71682.1]
GT28 (1): LMY38_08870 [UNU70779.1]
GT35 (1): LMY38_05250 [UNU72014.1]
GT51 (2): LMY38_03150 [UNU71656.1]; LMY38_04640 [UNU71913.1]
GT119 (2): LMY38_08865 (FtsW) [UNU70778.1]; LMY38_05200 [UNU72004.1]
GTnc (2): LMY38_03295 [UNU71678.1]; LMY38_01585 [UNU71365.1]
CE9 (2): LMY38_04695 [UNU72077.1]; LMY38_08995 [UNU70801.1]
CBM22+GH43+CBM6 (1): LMY38_06660 [UNU70387.1]
CBM48+GH13 (3): LMY38_01545 (GlgB) [UNU71357.1]; LMY38_06855 (GlgX) [UNU70418.1]; LMY38_01440 (GlgX) [UNU72053.1]
CBM50 (1): LMY38_08805 [UNU70766.1]